Guanine degradation in Aphanomyces stellatus

Class: Purine metabolism. Proteins placed by automatic annotation (unreviewed entries).

Sub-pathway: xanthine from guanine
Step 1 of 1: guanine deaminase (EC 3.5.4.3). Genes: Aste57867_25547 (ASTE57867_25547, A0A485LVV3)
  guanine + H2O + H(+) = xanthine + NH4(+) [RHEA:14665]
